Organism: Salinivibrio kushneri AL184, genome GCF_005280275.1 (Gammaproteobacteria); 33 of 33 orthologous groups of one pathway present.

- RplA, Ribosomal protein L1 (COG0081): FCN78_RS12285 (WP_069361562.1, 234 aa)
- RplB, Ribosomal protein L2 (COG0090): FCN78_RS01460 (WP_069362265.1, 274 aa)
- RplC, Ribosomal protein L3 (COG0087): FCN78_RS01445 (WP_069362264.1, 209 aa)
- RplD, Ribosomal protein L4 (COG0088): FCN78_RS01450 (WP_046074792.1, 200 aa)
- RplE, Ribosomal protein L5 (COG0094): FCN78_RS01505 (WP_021024475.1, 179 aa)
- RplF, Ribosomal protein L6P/L9E (COG0097): FCN78_RS01520 (WP_069362267.1, 177 aa)
- RplI, Ribosomal protein L9 (COG0359): FCN78_RS11710 (WP_046074368.1, 149 aa)
- RplJ, Ribosomal protein L10 (COG0244): FCN78_RS12280 (WP_069361561.1, 162 aa)
- RplK, Ribosomal protein L11 (COG0080): FCN78_RS12290 (WP_046074509.1, 142 aa)
- RplL, Ribosomal protein L7/L12 (COG0222): FCN78_RS12275 (WP_069361560.1, 122 aa)
- RplM, Ribosomal protein L13 (COG0102): FCN78_RS01905 (WP_077649969.1, 142 aa)
- RplN, Ribosomal protein L14 (COG0093): FCN78_RS01495 (WP_046074798.1, 123 aa)
- RplO, Ribosomal protein L15 (COG0200): FCN78_RS01540 (WP_069362269.1, 144 aa)
- RplP, Ribosomal protein L16/L10AE (COG0197): FCN78_RS01480 (WP_021024470.1, 136 aa)
- RplQ, Ribosomal protein L17 (COG0203): FCN78_RS01575 (WP_046074810.1, 128 aa)
- RplR, Ribosomal protein L18 (COG0256): FCN78_RS01525 (WP_021024479.1, 117 aa)
- RplS, Ribosomal protein L19 (COG0335): FCN78_RS02975 (WP_046074125.1, 117 aa)
- RplT, Ribosomal protein L20 (COG0292): FCN78_RS06465 (WP_025673305.1, 117 aa)
- RplU, Ribosomal protein L21 (COG0261): FCN78_RS11465 (WP_046074286.1, 103 aa)
- RplV, Ribosomal protein L22 (COG0091): FCN78_RS01470 (WP_046074794.1, 110 aa)
- RplW, Ribosomal protein L23 (COG0089): FCN78_RS01455 (WP_021024465.1, 100 aa)
- RplX, Ribosomal protein L24 (COG0198): FCN78_RS01500 (WP_021024474.1, 104 aa)
- RplY, Ribosomal protein L25 (general stress protein Ctc) (COG1825): FCN78_RS06925 (WP_046073181.1, 93 aa)
- RpmA, Ribosomal protein L27 (COG0211): FCN78_RS11460 (WP_069361675.1, 85 aa)
- RpmB, Ribosomal protein L28 (COG0227): FCN78_RS00905 (WP_069361922.1, 78 aa)
- RpmC, Ribosomal protein L29 (COG0255): FCN78_RS01485 (WP_046074796.1, 63 aa)
- RpmD, Ribosomal protein L30/L7E (COG1841): FCN78_RS01535 (WP_069362268.1, 59 aa)
- RpmE, Ribosomal protein L31 (COG0254): FCN78_RS01130 (WP_046074736.1, 71 aa), FCN78_RS12045 (WP_069361518.1, 89 aa)
- RpmF, Ribosomal protein L32 (COG0333): FCN78_RS08260 (WP_046075434.1, 56 aa)
- RpmG, Ribosomal protein L33 (COG0267): FCN78_RS00910 (WP_046074696.1, 56 aa)
- RpmH, Ribosomal protein L34 (COG0230): FCN78_RS13105 (WP_025672864.1, 44 aa)
- RpmI, Ribosomal protein L35 (COG0291): FCN78_RS06460 (WP_025673304.1, 64 aa)
- RpmJ, Ribosomal protein L36 (COG0257): FCN78_RS01550 (WP_021024484.1, 37 aa), FCN78_RS12050 (WP_069361519.1, 47 aa)

Pathway or system: Ribosome 50S subunit.
